# RNA biosynthesis > RNA polymerase II-dependent transcription > transcription co-activation > SAGA complex > HAT histone acetyltransferase module > component SGF29

Organism: Musa acuminata
Source: MapMan bin assignment (PLAZA 5.0)

Genes assigned to this bin (1):
- Ma06_g29840

Identifier: 15.3.4.3.1.4
Parent bin: RNA biosynthesis > RNA polymerase II-dependent transcription > transcription co-activation > SAGA complex > HAT histone acetyltransferase module
